Lipid metabolism > sphingolipid metabolism > complex sphingolipid biosynthesis > ceramide glucosyltransferase *(GCS)
Solanum tuberosum, MapMan bin assignment (Mercator4 v7, UniTato)

Identifier: 5.3.3.1
Parent bin: Lipid metabolism > sphingolipid metabolism > complex sphingolipid biosynthesis

Genes assigned to this bin (1):
- Soltu.DM.12G025450
